# F511_11419 targets (part 1 of 2)

Organism: Dorcoceras hygrometricum
Source: PlantRegMap
Method: promoter scan with the factor's binding motif, no further support

Genes with the motif in their promoter (3534):
F511_00860, F511_05205, F511_13772, F511_13629, F511_12806, F511_19547, F511_43703, F511_38068, F511_42414, F511_10930, F511_28482, F511_00134, F511_30803, F511_46127, F511_25594, F511_46505, F511_07379, F511_00867, F511_45057, F511_15747, F511_24482, F511_33109, F511_34441, F511_36305, F511_24678,
F511_03071, F511_05679, F511_23479, F511_18566, F511_05860, F511_18325, F511_05167, F511_42014, F511_08211, F511_29314, F511_42129, F511_01696, F511_13515, F511_35408, F511_02556, F511_06361, F511_22338, F511_21738, F511_03641, F511_28563, F511_15304, F511_35056, F511_19599, F511_26139, F511_31400,
F511_08008, F511_10864, F511_19169, F511_16620, F511_22439, F511_26996, F511_08340, F511_22959, F511_14196, F511_33146, F511_38434, F511_26622, F511_40231, F511_47203, F511_13083, F511_07225, F511_13362, F511_20608, F511_46346, F511_10295, F511_13197, F511_38262, F511_14379, F511_37844, F511_15843,
F511_15670, F511_46662, F511_18223, F511_39379, F511_06017, F511_24244, F511_47138, F511_21930, F511_37430, F511_16773, F511_33164, F511_21962, F511_11066, F511_43829, F511_37006, F511_01083, F511_28128, F511_00076, F511_37671, F511_18831, F511_19982, F511_07491, F511_26032, F511_35159, F511_21557,
F511_13452, F511_18483, F511_36903, F511_38301, F511_07020, F511_28071, F511_36309, F511_12681, F511_29536, F511_17334, F511_13013, F511_32985, F511_07068, F511_28346, F511_16998, F511_13094, F511_19433, F511_35052, F511_37280, F511_02289, F511_36125, F511_01129, F511_08353, F511_22127, F511_10312,
F511_14681, F511_03340, F511_26587, F511_04646, F511_01581, F511_41141, F511_04843, F511_32346, F511_46504, F511_01676, F511_30150, F511_46165, F511_44983, F511_22480, F511_33322, F511_13714, F511_24699, F511_17278, F511_09853, F511_11764, F511_01678, F511_01445, F511_27313, F511_17889, F511_15987,
F511_32911, F511_27859, F511_17226, F511_34340, F511_26468, F511_20052, F511_45281, F511_16744, F511_41167, F511_14391, F511_30885, F511_47374, F511_36424, F511_42256, F511_27979, F511_09331, F511_22720, F511_25541, F511_19429, F511_40697, F511_10148, F511_28431, F511_44325, F511_08979, F511_33391,
F511_07184, F511_14531, F511_27346, F511_31635, F511_08015, F511_45251, F511_22131, F511_43451, F511_17493, F511_02970, F511_27249, F511_32257, F511_29389, F511_21812, F511_13828, F511_13907, F511_24124, F511_21925, F511_09546, F511_10359, F511_26999, F511_36331, F511_22336, F511_19918, F511_20342,
F511_31762, F511_09012, F511_09896, F511_17589, F511_26071, F511_28874, F511_01397, F511_39036, F511_37588, F511_21210, F511_32561, F511_45978, F511_39795, F511_13217, F511_41049, F511_02562, F511_23225, F511_21599, F511_06213, F511_37265, F511_37170, F511_31392, F511_12924, F511_37744, F511_06529,
F511_17090, F511_01306, F511_37135, F511_01506, F511_11077, F511_28326, F511_27639, F511_43172, F511_17605, F511_24822, F511_31965, F511_20631, F511_20715, F511_08321, F511_08240, F511_28352, F511_16297, F511_16301, F511_43783, F511_25580, F511_00148, F511_20105, F511_38504, F511_14541, F511_06054,
F511_30836, F511_29648, F511_10309, F511_22453, F511_32916, F511_24607, F511_10590, F511_45079, F511_13980, F511_41839, F511_00911, F511_27152, F511_13359, F511_05522, F511_00074, F511_20980, F511_43124, F511_19339, F511_47351, F511_45917, F511_42766, F511_37587, F511_15548, F511_18162, F511_37773,
F511_28674, F511_04588, F511_36095, F511_34374, F511_08635, F511_34427, F511_34581, F511_16528, F511_19322, F511_15793, F511_37616, F511_36060, F511_28259, F511_06768, F511_11075, F511_20137, F511_20932, F511_29304, F511_43390, F511_41360, F511_20373, F511_00035, F511_36324, F511_11414, F511_37033,
F511_02128, F511_07715, F511_21832, F511_44869, F511_04218, F511_23898, F511_43553, F511_36683, F511_21381, F511_21993, F511_17376, F511_43836, F511_33787, F511_20626, F511_01963, F511_08387, F511_27590, F511_27971, F511_10824, F511_31874, F511_27886, F511_32586, F511_43097, F511_45699, F511_33915,
F511_05496, F511_11696, F511_21104, F511_25211, F511_08764, F511_17364, F511_26007, F511_17513, F511_02013, F511_41519, F511_30778, F511_44865, F511_26508, F511_15143, F511_12101, F511_03616, F511_16339, F511_46290, F511_27999, F511_17088, F511_15599, F511_34974, F511_01125, F511_13309, F511_14067,
F511_31730, F511_36625, F511_10239, F511_28312, F511_40385, F511_27523, F511_28605, F511_01540, F511_27557, F511_25514, F511_17835, F511_01208, F511_37989, F511_09006, F511_03712, F511_17662, F511_43988, F511_35041, F511_09303, F511_02459, F511_24227, F511_31929, F511_42154, F511_34092, F511_02084,
F511_20268, F511_18133, F511_00350, F511_32235, F511_38579, F511_11238, F511_16656, F511_23545, F511_17155, F511_22561, F511_30335, F511_02249, F511_24047, F511_18411, F511_27369, F511_40525, F511_11731, F511_02374, F511_42104, F511_16436, F511_10310, F511_26936, F511_43015, F511_11847, F511_39176,
F511_37057, F511_08938, F511_46184, F511_36959, F511_28714, F511_12908, F511_09228, F511_18878, F511_09444, F511_38583, F511_43274, F511_12784, F511_22997, F511_15627, F511_00016, F511_29571, F511_18243, F511_23269, F511_21515, F511_08857, F511_08209, F511_08679, F511_18443, F511_23027, F511_02087,
F511_34447, F511_06606, F511_41573, F511_31783, F511_20258, F511_21234, F511_39574, F511_11994, F511_44063, F511_38780, F511_18960, F511_42648, F511_37248, F511_08048, F511_39161, F511_16302, F511_34459, F511_46436, F511_43436, F511_27363, F511_13985, F511_05474, F511_40110, F511_23343, F511_45382,
F511_27094, F511_26301, F511_02751, F511_35851, F511_10858, F511_19324, F511_35809, F511_19299, F511_35000, F511_43368, F511_03233, F511_39339, F511_09431, F511_44594, F511_27461, F511_09206, F511_12179, F511_09997, F511_39066, F511_28290, F511_29598, F511_12136, F511_37119, F511_30543, F511_25047,
F511_30542, F511_36229, F511_09777, F511_14782, F511_34496, F511_06572, F511_24501, F511_07258, F511_01683, F511_29845, F511_29525, F511_02122, F511_44756, F511_06560, F511_29795, F511_08817, F511_26396, F511_27381, F511_04132, F511_07496, F511_13245, F511_06278, F511_11499, F511_36233, F511_13115,
F511_05662, F511_12622, F511_38783, F511_39192, F511_40391, F511_09891, F511_19984, F511_41227, F511_26670, F511_09123, F511_29810, F511_26445, F511_31604, F511_17512, F511_02757, F511_06522, F511_10287, F511_33824, F511_25738, F511_02456, F511_28288, F511_12275, F511_01443, F511_20277, F511_03864,
F511_20453, F511_44626, F511_14788, F511_10007, F511_27001, F511_28348, F511_09276, F511_20810, F511_13178, F511_40322, F511_08631, F511_10172, F511_24216, F511_25737, F511_03426, F511_31653, F511_09798, F511_17247, F511_37545, F511_26362, F511_03763, F511_38885, F511_25701, F511_07396, F511_26221,
F511_41777, F511_21635, F511_19788, F511_35678, F511_04711, F511_37642, F511_11372, F511_35960, F511_14872, F511_44625, F511_14257, F511_41880, F511_06878, F511_05113, F511_32201, F511_40811, F511_30944, F511_15160, F511_18720, F511_25897, F511_42776, F511_24585, F511_35612, F511_06480, F511_19570,
F511_11571, F511_32565, F511_13073, F511_42100, F511_28286, F511_34870, F511_16356, F511_22511, F511_04737, F511_10360, F511_18939, F511_02799, F511_28201, F511_18981, F511_44310, F511_25115, F511_47597, F511_02111, F511_41711, F511_18712, F511_05212, F511_33474, F511_37367, F511_16758, F511_18450,
F511_19369, F511_23274, F511_14494, F511_29712, F511_36184, F511_43280, F511_15318, F511_09636, F511_30177, F511_14132, F511_19913, F511_28811, F511_03100, F511_23710, F511_41060, F511_16627, F511_01441, F511_19201, F511_00279, F511_26383, F511_24897, F511_43309, F511_07635, F511_36655, F511_32290,
F511_41801, F511_19621, F511_38809, F511_10715, F511_11189, F511_16691, F511_24886, F511_33464, F511_25758, F511_32481, F511_42422, F511_09236, F511_25171, F511_20005, F511_21724, F511_00743, F511_00858, F511_41330, F511_00765, F511_20514, F511_02352, F511_47156, F511_33048, F511_28948, F511_02870,
F511_15856, F511_31944, F511_34130, F511_46265, F511_35698, F511_36702, F511_35750, F511_01293, F511_26923, F511_18407, F511_37438, F511_05791, F511_40527, F511_21400, F511_09930, F511_29892, F511_16979, F511_16153, F511_31598, F511_44592, F511_25621, F511_44185, F511_28120, F511_25550, F511_17765,
F511_39890, F511_46732, F511_29293, F511_12688, F511_31364, F511_43926, F511_16350, F511_29362, F511_04373, F511_28805, F511_04697, F511_32477, F511_21076, F511_02906, F511_45352, F511_40266, F511_25774, F511_02201, F511_03253, F511_14450, F511_12997, F511_46801, F511_28413, F511_28910, F511_33098,
F511_12316, F511_02858, F511_08875, F511_44517, F511_29227, F511_13374, F511_18768, F511_02469, F511_27235, F511_29139, F511_34817, F511_21851, F511_23290, F511_19603, F511_35054, F511_13095, F511_07762, F511_25995, F511_10521, F511_11030, F511_36974, F511_28415, F511_22536, F511_29746, F511_20494,
F511_39352, F511_28318, F511_44208, F511_30458, F511_02435, F511_42873, F511_46547, F511_15470, F511_16024, F511_37668, F511_26271, F511_37487, F511_08348, F511_10524, F511_07292, F511_15896, F511_46710, F511_38174, F511_04849, F511_29004, F511_39513, F511_43591, F511_31648, F511_05147, F511_18414,
F511_31268, F511_15033, F511_35909, F511_07783, F511_04418, F511_10529, F511_12055, F511_19804, F511_35548, F511_10586, F511_36210, F511_27890, F511_40723, F511_09466, F511_18048, F511_17073, F511_29085, F511_17826, F511_32753, F511_30949, F511_03254, F511_19779, F511_06405, F511_09499, F511_34681,
F511_23429, F511_42623, F511_17771, F511_03657, F511_32484, F511_39864, F511_41193, F511_46029, F511_44912, F511_36578, F511_01717, F511_06458, F511_05683, F511_21032, F511_37558, F511_00937, F511_33587, F511_31789, F511_06640, F511_16266, F511_26960, F511_30295, F511_32341, F511_30511, F511_28654,
F511_30273, F511_02663, F511_42440, F511_19398, F511_08000, F511_08890, F511_16144, F511_35773, F511_15857, F511_38498, F511_27345, F511_24979, F511_16086, F511_41426, F511_07419, F511_44984, F511_18884, F511_22356, F511_15740, F511_22647, F511_18890, F511_13220, F511_40722, F511_44443, F511_46273,
F511_08027, F511_21956, F511_16494, F511_01761, F511_16545, F511_31211, F511_14444, F511_10739, F511_12496, F511_35436, F511_21057, F511_06269, F511_28991, F511_20584, F511_04736, F511_10694, F511_11210, F511_05280, F511_46410, F511_44388, F511_13103, F511_24293, F511_32343, F511_03442, F511_46058,
F511_37244, F511_38037, F511_20443, F511_38214, F511_21752, F511_26311, F511_45560, F511_17750, F511_44809, F511_46398, F511_32187, F511_07975, F511_35927, F511_00004, F511_23647, F511_44401, F511_08327, F511_47189, F511_20078, F511_41749, F511_35584, F511_33349, F511_34102, F511_46148, F511_47003,
F511_33618, F511_21544, F511_27092, F511_18389, F511_24478, F511_28172, F511_29255, F511_14696, F511_34672, F511_24228, F511_13446, F511_18847, F511_17307, F511_21587, F511_27311, F511_47491, F511_12114, F511_26942, F511_07094, F511_25498, F511_21446, F511_06567, F511_33963, F511_07815, F511_44821,
F511_38049, F511_16553, F511_26259, F511_34750, F511_40499, F511_43324, F511_38537, F511_13839, F511_02446, F511_03971, F511_04404, F511_22978, F511_43898, F511_38086, F511_02397, F511_11549, F511_09912, F511_42641, F511_21643, F511_08384, F511_47137, F511_43556, F511_10838, F511_36407, F511_32982,
F511_44554, F511_01995, F511_09216, F511_08608, F511_22804, F511_02559, F511_03385, F511_25546, F511_27781, F511_44461, F511_17059, F511_04454, F511_12097, F511_27044, F511_32109, F511_20130, F511_29707, F511_22637, F511_34737, F511_44340, F511_37422, F511_22182, F511_06127, F511_44506, F511_20629,
F511_41490, F511_22837, F511_43021, F511_08775, F511_27983, F511_38248, F511_00673, F511_00164, F511_43025, F511_00866, F511_36104, F511_03311, F511_11644, F511_38459, F511_33286, F511_03597, F511_44879, F511_19820, F511_08664, F511_22043, F511_25305, F511_44113, F511_11463, F511_24983, F511_00569,
F511_36723, F511_00242, F511_36650, F511_00649, F511_19296, F511_36096, F511_27725, F511_42332, F511_23611, F511_38161, F511_30032, F511_03735, F511_33797, F511_16751, F511_05241, F511_33521, F511_44056, F511_41785, F511_04090, F511_10247, F511_03266, F511_01519, F511_39195, F511_11362, F511_33441,
F511_15710, F511_17849, F511_36873, F511_12315, F511_20385, F511_35677, F511_33684, F511_19780, F511_28215, F511_08241, F511_31821, F511_21340, F511_11388, F511_42853, F511_12215, F511_16741, F511_27835, F511_24733, F511_13029, F511_23082, F511_26130, F511_44949, F511_37737, F511_44096, F511_29138,
F511_06941, F511_25133, F511_17158, F511_42788, F511_28735, F511_06089, F511_41161, F511_06374, F511_18855, F511_24000, F511_16373, F511_18994, F511_10488, F511_22610, F511_22404, F511_02635, F511_25388, F511_33606, F511_43886, F511_09035, F511_23602, F511_29497, F511_28083, F511_00556, F511_44730,
F511_28073, F511_09523, F511_43297, F511_20959, F511_16274, F511_34914, F511_34116, F511_28768, F511_28956, F511_18969, F511_13418, F511_11871, F511_40507, F511_20997, F511_30556, F511_17269, F511_28840, F511_11229, F511_12656, F511_24717, F511_25539, F511_29831, F511_38087, F511_03660, F511_14592,
F511_01316, F511_24203, F511_37803, F511_25835, F511_36637, F511_35774, F511_31885, F511_20531, F511_44825, F511_41786, F511_01520, F511_29943, F511_10021, F511_11707, F511_42836, F511_19880, F511_17974, F511_07074, F511_05920, F511_02038, F511_44478, F511_12535, F511_02192, F511_18419, F511_11240,
F511_35771, F511_13353, F511_40603, F511_17756, F511_44589, F511_13382, F511_25605, F511_30764, F511_03116, F511_13958, F511_16932, F511_12890, F511_03435, F511_33253, F511_30241, F511_22479, F511_29066, F511_03727, F511_42970, F511_32528, F511_00891, F511_00287, F511_12105, F511_31827, F511_06833,
F511_21237, F511_10400, F511_36118, F511_00991, F511_03823, F511_41889, F511_21790, F511_37867, F511_08195, F511_15827, F511_40230, F511_44380, F511_21817, F511_10735, F511_15672, F511_46371, F511_21597, F511_02460, F511_28270, F511_27867, F511_27348, F511_08064, F511_37101, F511_30706, F511_22111,
F511_18856, F511_10570, F511_10628, F511_24623, F511_44409, F511_32768, F511_09872, F511_23859, F511_34097, F511_38271, F511_23971, F511_26886, F511_38317, F511_29942, F511_28091, F511_33453, F511_29670, F511_33371, F511_22202, F511_07493, F511_11596, F511_30470, F511_45386, F511_40083, F511_44818,
F511_11099, F511_22843, F511_16118, F511_37221, F511_04166, F511_00057, F511_03092, F511_04508, F511_37285, F511_07485, F511_43039, F511_23689, F511_35821, F511_37311, F511_43650, F511_17400, F511_01262, F511_28425, F511_06879, F511_35321, F511_38521, F511_37896, F511_10274, F511_01145, F511_12813,
F511_08262, F511_39661, F511_34043, F511_42379, F511_04522, F511_36321, F511_35620, F511_06600, F511_17277, F511_40444, F511_43134, F511_43809, F511_36214, F511_03478, F511_33410, F511_17796, F511_09244, F511_37717, F511_12200, F511_20200, F511_42589, F511_04918, F511_41574, F511_12216, F511_02071,
F511_18323, F511_16108, F511_01066, F511_14484, F511_40992, F511_24463, F511_25223, F511_40162, F511_11898, F511_23531, F511_22441, F511_16158, F511_23846, F511_10167, F511_29019, F511_05423, F511_21742, F511_08450, F511_42884, F511_01668, F511_26142, F511_34183, F511_24865, F511_04482, F511_40653,
F511_09837, F511_40897, F511_43173, F511_10194, F511_14816, F511_09238, F511_34690, F511_30449, F511_05192, F511_14580, F511_11196, F511_41630, F511_11155, F511_03874, F511_38121, F511_22765, F511_02088, F511_43399, F511_44823, F511_11285, F511_35383, F511_38239, F511_17034, F511_30536, F511_22623,
F511_10058, F511_38999, F511_03269, F511_40034, F511_11927, F511_11780, F511_18646, F511_20380, F511_41418, F511_44518, F511_20979, F511_05965, F511_15547, F511_02547, F511_10394, F511_27375, F511_30847, F511_23401, F511_42620, F511_28988, F511_19083, F511_40288, F511_34977, F511_22531, F511_21653,
F511_47757, F511_02575, F511_21647, F511_01259, F511_18235, F511_42219, F511_11333, F511_41953, F511_38989, F511_15446, F511_13589, F511_02281, F511_20549, F511_17414, F511_06687, F511_41154, F511_01700, F511_42028, F511_23297, F511_40029, F511_23419, F511_00212, F511_16076, F511_26649, F511_18485,
F511_34685, F511_10906, F511_32450, F511_31551, F511_16272, F511_44059, F511_30717, F511_36052, F511_16287, F511_08035, F511_19709, F511_31805, F511_25592, F511_38186, F511_27103, F511_43127, F511_35231, F511_32378, F511_13292, F511_04277, F511_30271, F511_05745, F511_37397, F511_44977, F511_04318,
F511_28565, F511_32513, F511_19421, F511_02097, F511_37494, F511_15245, F511_40228, F511_26349, F511_03713, F511_30796, F511_00458, F511_44846, F511_47045, F511_47610, F511_38929, F511_20501, F511_16929, F511_11253, F511_08373, F511_16699, F511_11787, F511_07789, F511_35923, F511_41606, F511_01428,
F511_16567, F511_18753, F511_06555, F511_02622, F511_29655, F511_14051, F511_37279, F511_15485, F511_00881, F511_08221, F511_18598, F511_28371, F511_14586, F511_15490, F511_16715, F511_10012, F511_26159, F511_18518, F511_24121, F511_34819, F511_20576, F511_23512, F511_08431, F511_41896, F511_05785,
F511_09665, F511_04281, F511_42506, F511_42139, F511_25810, F511_24417, F511_25367, F511_37814, F511_16467, F511_19379, F511_11352, F511_22487, F511_30571, F511_37453, F511_37982, F511_16965, F511_21113, F511_10903, F511_12731, F511_13837, F511_14351, F511_20057, F511_04533, F511_25334, F511_24595,
F511_06301, F511_27060, F511_00973, F511_27925, F511_17256, F511_44211, F511_45673, F511_33024, F511_16785, F511_13864, F511_20201, F511_06636, F511_06718, F511_47451, F511_16959, F511_00129, F511_01357, F511_42060, F511_18937, F511_04683, F511_26087, F511_03814, F511_25485, F511_15444, F511_05451,
F511_16641, F511_25039, F511_19015, F511_24606, F511_24788, F511_42115, F511_39684, F511_03561, F511_08352, F511_24081, F511_20609, F511_21897, F511_43178, F511_17596, F511_06679, F511_04255, F511_36934, F511_07369, F511_38487, F511_45962, F511_04353, F511_46780, F511_02701, F511_42073, F511_19569,
F511_33638, F511_32072, F511_05676, F511_36616, F511_40278, F511_13109, F511_30972, F511_20919, F511_27298, F511_35572, F511_26403, F511_35501, F511_28103, F511_43710, F511_31119, F511_00917, F511_12134, F511_31552, F511_03307, F511_01479, F511_21316, F511_12398, F511_37156, F511_36356, F511_21671,
F511_26170, F511_15729, F511_46811, F511_03466, F511_07262, F511_40698, F511_44242, F511_46520, F511_42425, F511_14081, F511_39662, F511_18835, F511_29347, F511_23372, F511_23203, F511_38082, F511_02285, F511_33686, F511_40371, F511_27713, F511_06328, F511_32524, F511_04164, F511_11322, F511_05364,
F511_47443, F511_18707, F511_03480, F511_23415, F511_06434, F511_07935, F511_16425, F511_41263, F511_13801, F511_39221, F511_35616, F511_46247, F511_36960, F511_33380, F511_18612, F511_01718, F511_43271, F511_35480, F511_03172, F511_34229, F511_03168, F511_25413, F511_17534, F511_33725, F511_30671,
F511_01230, F511_12020, F511_44888, F511_10086, F511_20654, F511_12993, F511_11199, F511_03345, F511_25247, F511_38635, F511_45711, F511_23560, F511_05415, F511_05701, F511_20572, F511_14528, F511_34475, F511_07998, F511_15392, F511_36449, F511_25694, F511_05534, F511_35090, F511_26491, F511_21682,
F511_18843, F511_45976, F511_10482, F511_04729, F511_29274, F511_33998, F511_44890, F511_22945, F511_41311, F511_15017, F511_19812, F511_25629, F511_03766, F511_09908, F511_01594, F511_26710, F511_03960, F511_25103, F511_14178, F511_18264, F511_18700, F511_13008, F511_41759, F511_39873, F511_38027,
F511_42806, F511_47464, F511_28473, F511_10118, F511_35128, F511_17854, F511_30643, F511_15500, F511_26140, F511_17606, F511_37299, F511_12187, F511_39705, F511_01712, F511_28644, F511_28234, F511_34047, F511_35512, F511_29420, F511_34957, F511_06160, F511_00202, F511_41074, F511_40080, F511_07003,
F511_39133, F511_45525, F511_26723, F511_05316, F511_21543, F511_16045, F511_25362, F511_10381, F511_27273, F511_11684, F511_30116, F511_13378, F511_13516, F511_08301, F511_12817, F511_15658, F511_38207, F511_09429, F511_32368, F511_16397, F511_40423, F511_17724, F511_23055, F511_04139, F511_47461,
F511_26044, F511_14281, F511_24901, F511_12877, F511_27076, F511_39730, F511_01580, F511_26302, F511_31344, F511_24583, F511_03459, F511_02220, F511_19499, F511_10981, F511_03882, F511_31011, F511_14197, F511_20309, F511_09770, F511_42985, F511_45025, F511_11426, F511_03613, F511_31528, F511_17688,
F511_04434, F511_31434, F511_06927, F511_02809, F511_37556, F511_02277, F511_44889, F511_17204, F511_43538, F511_11264, F511_04727, F511_11305, F511_21182, F511_36921, F511_16143, F511_37144, F511_04046, F511_35145, F511_21997, F511_09603, F511_32918, F511_00618, F511_15520, F511_14526, F511_02115,
F511_27171, F511_25618, F511_13822, F511_03377, F511_40911, F511_42190, F511_23494, F511_13161, F511_16958, F511_25207, F511_19501, F511_07312, F511_39877, F511_18984, F511_44382, F511_07982, F511_06990, F511_21190, F511_12416, F511_20091, F511_00359, F511_18380, F511_39445, F511_27078, F511_15820,
F511_40568, F511_12235, F511_37467, F511_08345, F511_40862, F511_21109, F511_38124, F511_23000, F511_37780, F511_05887, F511_46826, F511_35899, F511_11765, F511_35202, F511_27380, F511_18533, F511_16289, F511_19903, F511_19531, F511_43339, F511_18151, F511_09554, F511_17639, F511_18369, F511_28983,
F511_14796, F511_18210, F511_43887, F511_15978, F511_08601, F511_12098, F511_40736, F511_05000, F511_18559, F511_19899, F511_34697, F511_24447, F511_36712, F511_13274, F511_03179, F511_10811, F511_29095, F511_10254, F511_21255, F511_29383, F511_01278, F511_46366, F511_11546, F511_20349, F511_38424
